Pathway: Riboflavin metabolism - Klebsiella pasteurii
KEGG pathway kpas00740
Organism: Klebsiella pasteurii (Prokaryotes > Bacteria > Enterobacteria > Klebsiella)
Projected from a reference pathway through KEGG orthologs, so not all of it need apply to this organism.
Class: Metabolism > Metabolism of cofactors and vitamins

Riboflavin biosynthesis, plants and bacteria, GTP => riboflavin/FMN/FAD (module M00125, complete in this genome)
1) GTP => 2,5-Diamino-6-(5-phospho-D-ribosylamino)pyrimidin-4(3H)-one. GTP + 4 H2O <=> Formate + 2,5-Diamino-6-(5-phospho-D-ribosylamino)pyrimidin-4(3H)-one + 2 Orthophosphate (R00425, EC 3.5.4.25). Catalysed by GTP cyclohydrolase II: ribA (LUW96_18775).
2) 2,5-Diamino-6-(5-phospho-D-ribosylamino)pyrimidin-4(3H)-one => 5-Amino-6-(5'-phosphoribosylamino)uracil. 2,5-Diamino-6-(5-phospho-D-ribosylamino)pyrimidin-4(3H)-one + H2O <=> 5-Amino-6-(5'-phosphoribosylamino)uracil + Ammonia (R03459, EC 3.5.4.26). Catalysed by diaminohydroxyphosphoribosylaminopyrimidine deaminase / 5-amino-6-(5-phosphoribosylamino)uracil reductase: ribD (LUW96_12825).
3) 5-Amino-6-(5'-phosphoribosylamino)uracil => 5-Amino-6-(5'-phospho-D-ribitylamino)uracil. 5-Amino-6-(5'-phospho-D-ribitylamino)uracil + NADP+ <=> 5-Amino-6-(5'-phosphoribosylamino)uracil + NADPH + H+ (R03458, EC 1.1.1.193). Catalysed by diaminohydroxyphosphoribosylaminopyrimidine deaminase / 5-amino-6-(5-phosphoribosylamino)uracil reductase: ribD.
4) 5-Amino-6-(5'-phospho-D-ribitylamino)uracil => 5-Amino-6-(1-D-ribitylamino)uracil. 5-Amino-6-(5'-phospho-D-ribitylamino)uracil + H2O <=> 5-Amino-6-(1-D-ribitylamino)uracil + Orthophosphate (R07280, EC 3.1.3.104). Catalysed by FMN hydrolase / 5-amino-6-(5-phospho-D-ribitylamino)uracil phosphatase: LUW96_16395; FMN hydrolase / 5-amino-6-(5-phospho-D-ribitylamino)uracil phosphatase: yigB (LUW96_07675).
5) New starting compound: D-Ribulose 5-phosphate => L-3,4-Dihydroxybutan-2-one 4-phosphate. D-Ribulose 5-phosphate <=> L-3,4-Dihydroxybutan-2-one 4-phosphate + Formate (R07281, EC 4.1.99.12). Catalysed by 3,4-dihydroxy 2-butanone 4-phosphate synthase: ribB (LUW96_02955).
6) 5-Amino-6-(1-D-ribitylamino)uracil + L-3,4-Dihydroxybutan-2-one 4-phosphate => 6,7-Dimethyl-8-(D-ribityl)lumazine. 5-Amino-6-(1-D-ribitylamino)uracil + L-3,4-Dihydroxybutan-2-one 4-phosphate <=> 6,7-Dimethyl-8-(D-ribityl)lumazine + 2 H2O + Orthophosphate (R04457, EC 2.5.1.78). Catalysed by 6,7-dimethyl-8-ribityllumazine synthase: ribE (LUW96_12830).
7) 6,7-Dimethyl-8-(D-ribityl)lumazine => Riboflavin. 2 6,7-Dimethyl-8-(D-ribityl)lumazine <=> Riboflavin + 5-Amino-6-(1-D-ribitylamino)uracil (R00066, EC 2.5.1.9). Catalysed by riboflavin synthase: LUW96_22900.
8) Riboflavin => FMN. ATP + Riboflavin <=> ADP + FMN (R00549, EC 2.7.1.26). Catalysed by riboflavin kinase / FMN adenylyltransferase: ribF (LUW96_10800).
9) FMN => FAD. ATP + FMN <=> Diphosphate + FAD (R00161, EC 2.7.7.2). Catalysed by riboflavin kinase / FMN adenylyltransferase: ribF.

Further reactions
FMN => Riboflavin. FMN + H2O <=> Riboflavin + Orthophosphate (R00548, EC 3.1.3.102, 3.1.3.2). Catalysed by 4-phytase / acid phosphatase: LUW96_14725; acid phosphatase (class B): aphA (LUW96_08465); acid phosphatase (class A): LUW96_18440; FMN hydrolase / 5-amino-6-(5-phospho-D-ribitylamino)uracil phosphatase: LUW96_16395; FMN hydrolase / 5-amino-6-(5-phospho-D-ribitylamino)uracil phosphatase: yigB.
Riboflavin => Reduced riboflavin. Reduced riboflavin + NADP+ <=> Riboflavin + NADPH + H+ (R05707, EC 1.5.1.41). Catalysed by NAD(P)H-flavin reductase: fre (LUW96_07830).
FMN => Reduced FMN. Reduced FMN + NAD+ <=> FMN + NADH + H+ (R05705, EC 1.5.1.36, 1.5.1.41). Catalysed by flavin reductase (NADH): LUW96_10275; NAD(P)H-flavin reductase: fre.
Dimethylallyl phosphate + Reduced FMN => Prenylated FMNH2. Dimethylallyl phosphate + Reduced FMN <=> Prenylated FMNH2 + Orthophosphate (R11225, EC 2.5.1.129). Catalysed by flavin prenyltransferase: LUW96_27180, LUW96_01090.
FMN => Reduced FMN. Reduced FMN + NADP+ <=> FMN + NADPH + H+ (R05706, EC 1.5.1.38). Catalysed by FMN reductase: ssuE (LUW96_16865).
Riboflavin => Reduced riboflavin. Reduced riboflavin + NAD+ <=> Riboflavin + NADH + H+ (R09750, EC 1.5.1.36, 1.5.1.41). Catalysed by flavin reductase (NADH): LUW96_10275; NAD(P)H-flavin reductase: fre.
FAD => FADH2. FADH2 + NAD+ <=> FAD + NADH + H+ (R09748, EC 1.5.1.36). Catalysed by flavin reductase (NADH): LUW96_10275.
Dimethylallyl diphosphate => Dimethylallyl phosphate. Dimethylallyl diphosphate + H2O <=> Dimethylallyl phosphate + Orthophosphate (R12896, EC 3.6.1.-). Catalysed by ADP-ribose diphosphatase: nudF (LUW96_02925), LUW96_06175; phosphatase NudJ: LUW96_18160.
Prenol => Dimethylallyl phosphate. Prenol + ATP <=> Dimethylallyl phosphate + ADP (R12897, EC 2.7.1.-). Catalysed by hydroxyethylthiazole kinase: thiM (LUW96_26070).

Compounds on the reference map, across all species
FAD; GTP; FMN; D-Ribulose 5-phosphate; Dimethylallyl diphosphate; Riboflavin; Ribitol; Reduced riboflavin; 5-Amino-6-(5'-phosphoribosylamino)uracil; 2,5-Diamino-6-(5-phospho-D-ribosylamino)pyrimidin-4(3H)-one; FADH2; Prenol; Lumichrome; Reduced FMN; Dimethylbenzimidazole; 6,7-Dimethyl-8-(D-ribityl)lumazine; 5-Amino-6-(5'-phospho-D-ribitylamino)uracil; 5-Amino-6-(1-D-ribitylamino)uracil; 7-Hydroxy-6-methyl-8-ribityllumazine; L-3,4-Dihydroxybutan-2-one 4-phosphate; 2-Amino-5-formylamino-6-(5-phospho-D-ribosylamino)pyrimidin-4(3H)-one; 2,5-Diamino-6-(5-phospho-D-ribitylamino)pyrimidin-4(3H)-one; Dimethylallyl phosphate; Prenylated FMNH2

Modules complete in this genome
Riboflavin biosynthesis, plants and bacteria, GTP => riboflavin/FMN/FAD (M00125)

Related pathways
Pentose phosphate pathway; Pentose and glucuronate interconversions; Purine metabolism; Porphyrin metabolism; Terpenoid backbone biosynthesis
